A KEGG organism pathway
Organism: Halorubrum lacusprofundi (Prokaryotes > Archaea > Methanobacteriota > Halorubrum)
Derived from the reference map by orthology, which does not show that the pathway is active here.

Reactions
- 3-Hydroxy-3-(4-methylpent-3-en-1-yl)glutaryl-CoA => 7-Methyl-3-oxo-6-octenoyl-CoA. 3-Hydroxy-3-(4-methylpent-3-en-1-yl)glutaryl-CoA <=> 7-Methyl-3-oxo-6-octenoyl-CoA + Acetate (R08090, EC 4.1.3.4). Catalysed by hydroxymethylglutaryl-CoA lyase: Hlac_1101.
- 7-Methyl-3-oxo-6-octenoyl-CoA => 5-Methylhex-4-enoyl-CoA. 7-Methyl-3-oxo-6-octenoyl-CoA + CoA <=> 5-Methylhex-4-enoyl-CoA + Acetyl-CoA (R08091, EC 2.3.1.16). Catalysed by acetyl-CoA acyltransferase: Hlac_1850.
- 5-Methyl-3-oxo-4-hexenoyl-CoA => 3-Methylcrotonyl-CoA. 5-Methyl-3-oxo-4-hexenoyl-CoA + CoA <=> 3-Methylcrotonyl-CoA + Acetyl-CoA (R08095, EC 2.3.1.16). Catalysed by acetyl-CoA acyltransferase: Hlac_1850.
- Links (R)-(+)-Citronellal and Citronellate. (R)-(+)-Citronellal + NAD+ + H2O <=> Citronellate + NADH + H+ (R08087, EC 1.2.1.-). Catalysed by citronellol/citronellal dehydrogenase: Hlac_2352.
- Links (S)-(-)-Citronellal and Citronellate. (S)-(-)-Citronellal + NAD+ + H2O <=> Citronellate + NADH + H+ (R08096, EC 1.2.1.-). Catalysed by citronellol/citronellal dehydrogenase: Hlac_2352.
- Links beta-Citronellol and (R)-(+)-Citronellal. beta-Citronellol + NAD+ <=> (R)-(+)-Citronellal + NADH + H+ (R10125, EC 1.1.1.-). Catalysed by citronellol/citronellal dehydrogenase: Hlac_2352.
- Links (-)-Citronellol and (S)-(-)-Citronellal. (-)-Citronellol + NAD+ <=> (S)-(-)-Citronellal + NADH + H+ (R10126, EC 1.1.1.-). Catalysed by citronellol/citronellal dehydrogenase: Hlac_2352.

The pathway described above: Pinene, camphor and geraniol degradation - Halorubrum lacusprofundi
KEGG pathway hla00907
Class: Metabolism > Metabolism of terpenoids and polyketides
